Organism: Dictyostelium discoideum

Inferred computationally, by protein orthology, from the curated human pathway; names of forms and residue numbers follow that pathway's proteins.

Steps:

Reaction 1: VLDLR:PCSK9:Clathrin-coated vesicle translocates from the plasma membrane to lysosomal membrane
Reaction: VLDL:PCSK9:Clathrin:AP2 [plasma membrane] => VLDL:PCSK9:Clathrin:AP2 [lysosomal membrane]
Where:
  VLDL:PCSK9:Clathrin:AP2 = complex of VLDL:PCSK9, Clathrin:AP-2 complex
  VLDL:PCSK9 = complex of Ghost homologue of VLDLR, Ghost homologue of PCSK9
  Clathrin:AP-2 complex = complex of Clathrin, AP-2 complex
  Clathrin = complex of 3 chcA, 3 clc
  AP-2 complex = complex of ap2a1-2 (ap2a1-1)(1-977), ap1b1, AP2S1, apm2(1-435)
Evidence (PubMed): 17452316, 18039658

Genes (6): ap1b1, ap2a1-1, ap2s1, apm2, chcA, clc

Pathway: VLDLR internalisation and degradation
Reactome R-DDI-8866427; GO: low-density lipoprotein particle receptor catabolic process (GO:0032802)

Parent pathway: Plasma lipoprotein clearance

Evidence (PubMed): 18039658